A KEGG organism pathway
Organism: Meyerozyma guilliermondii (Eukaryotes > Fungi > Ascomycetes > Pichiomycetes)
Genes are placed on KEGG's reference pathway by orthology. The organism may not use every step.

## Reaction sequence 1
1. Pyruvate + Thiamin diphosphate => 2-(alpha-Hydroxyethyl)thiamine diphosphate. Pyruvate + Thiamin diphosphate <=> 2-(alpha-Hydroxyethyl)thiamine diphosphate + CO2 (R00014, EC 1.2.4.1). Catalysed by pyruvate dehydrogenase E1 component subunit alpha: PGUG_04335; pyruvate dehydrogenase E1 component subunit beta: PGUG_03763.
2. 2-(alpha-Hydroxyethyl)thiamine diphosphate + Enzyme N6-(lipoyl)lysine <=> [Dihydrolipoyllysine-residue acetyltransferase] S-acetyldihydrolipoyllysine + Thiamin diphosphate (R03270, EC 1.2.4.1). Catalysed by pyruvate dehydrogenase E1 component subunit alpha: PGUG_04335; pyruvate dehydrogenase E1 component subunit beta: PGUG_03763.
3. [Dihydrolipoyllysine-residue acetyltransferase] S-acetyldihydrolipoyllysine => Acetyl-CoA + Enzyme N6-(dihydrolipoyl)lysine. Acetyl-CoA + Enzyme N6-(dihydrolipoyl)lysine <=> CoA + [Dihydrolipoyllysine-residue acetyltransferase] S-acetyldihydrolipoyllysine (R02569, EC 2.3.1.12). Catalysed by pyruvate dehydrogenase E2 component (dihydrolipoyllysine-residue acetyltransferase): PGUG_00150.
- Alternative to steps 1-3: Pyruvate => Acetyl-CoA. Pyruvate + CoA + NAD+ <=> Acetyl-CoA + CO2 + NADH + H+ (R00209, EC 1.2.1.104). Catalysed by pyruvate dehydrogenase E1 component subunit alpha: PGUG_04335; pyruvate dehydrogenase E1 component subunit beta: PGUG_03763; dihydrolipoyl dehydrogenase: PGUG_01180; pyruvate dehydrogenase E2 component (dihydrolipoyllysine-residue acetyltransferase): PGUG_00150.
4. Enzyme N6-(dihydrolipoyl)lysine <=> Enzyme N6-(lipoyl)lysine. Enzyme N6-(dihydrolipoyl)lysine + NAD+ <=> Enzyme N6-(lipoyl)lysine + NADH + H+ (R07618, EC 1.8.1.4). Catalysed by dihydrolipoyl dehydrogenase: PGUG_01180.

## Reaction sequence 2
1. Glycine + Lipoylprotein <=> [Protein]-S8-aminomethyldihydrolipoyllysine + CO2 (R03425, EC 1.4.4.2). Catalysed by glycine cleavage system P protein (glycine dehydrogenase): PGUG_04868.
2. [Protein]-S8-aminomethyldihydrolipoyllysine + Tetrahydrofolate <=> Dihydrolipoylprotein + 5,10-Methylenetetrahydrofolate + Ammonia (R04125, EC 2.1.2.10). Catalysed by glycine cleavage system T protein (aminomethyltransferase): PGUG_05751.
3. Dihydrolipoylprotein <=> Lipoylprotein. Dihydrolipoylprotein + NAD+ <=> Lipoylprotein + NADH + H+ (R03815, EC 1.8.1.4). Catalysed by dihydrolipoyl dehydrogenase: PGUG_01180.
4. From the substrate of step 2: Glycine + Tetrahydrofolate => Ammonia + 5,10-Methylenetetrahydrofolate. Glycine + Tetrahydrofolate + NAD+ <=> 5,10-Methylenetetrahydrofolate + Ammonia + CO2 + NADH + H+ (R01221, EC 1.4.1.27). Catalysed by glycine cleavage system P protein (glycine dehydrogenase): PGUG_04868; dihydrolipoyl dehydrogenase: PGUG_01180; glycine cleavage system T protein (aminomethyltransferase): PGUG_05751; glycine cleavage system H protein: PGUG_05602.

## Reaction sequence 3
1. Octanoyl-[acp] => [Glycine cleavage system H]-N6-octanoyl-L-lysine. Octanoyl-[acp] + Glycine cleavage system H <=> [Glycine cleavage system H]-N6-octanoyl-L-lysine + Acyl-carrier protein (R12428, EC 2.3.1.181). Catalysed by lipoyl(octanoyl) transferase 2: PGUG_04466.
2. [Glycine cleavage system H]-N6-octanoyl-L-lysine => Dihydrolipoylprotein. [Glycine cleavage system H]-N6-octanoyl-L-lysine + [Fe-S] cluster scaffold protein carrying a [4Fe-4S]2+ cluster + 2 S-Adenosyl-L-methionine + 2 Reduced [2Fe-2S] ferredoxin + 8 H+ <=> Dihydrolipoylprotein + [Fe-S] cluster scaffold protein + 2 Hydrogen sulfide + 4 Fe2+ + 2 L-Methionine + 2 5'-Deoxyadenosine + 2 Oxidized [2Fe-2S] ferredoxin (R12424, EC 2.8.1.8). Catalysed by lipoyl synthase: PGUG_02382.

## Reaction sequence 4
1. Octanoyl-CoA => [Lipoyl-carrier protein E2]-N6-octanoyl-L-lysine. Octanoyl-CoA + Lipoyl-carrier protein E2 <=> [Lipoyl-carrier protein E2]-N6-octanoyl-L-lysine + CoA (R12431, EC 2.3.1.-). Catalysed by octanoyl-CoA:protein transferase: PGUG_03514.
2. [Lipoyl-carrier protein E2]-N6-octanoyl-L-lysine => Enzyme N6-(dihydrolipoyl)lysine. [Lipoyl-carrier protein E2]-N6-octanoyl-L-lysine + [Fe-S] cluster scaffold protein carrying a [4Fe-4S]2+ cluster + 2 S-Adenosyl-L-methionine + 2 Reduced [2Fe-2S] ferredoxin + 8 H+ <=> Enzyme N6-(dihydrolipoyl)lysine + [Fe-S] cluster scaffold protein + 2 Hydrogen sulfide + 4 Fe2+ + 2 L-Methionine + 2 5'-Deoxyadenosine + 2 Oxidized [2Fe-2S] ferredoxin (R12423, EC 2.8.1.8). Catalysed by lipoyl synthase: PGUG_02382.

## Further reactions
- 2-Oxoglutarate + Thiamin diphosphate => 3-Carboxy-1-hydroxypropyl-ThPP. 2-Oxoglutarate + Thiamin diphosphate <=> 3-Carboxy-1-hydroxypropyl-ThPP + CO2 (R00621, EC 1.2.4.2). Catalysed by 2-oxoglutarate dehydrogenase E1 component: PGUG_03460.
- 3-Carboxy-1-hydroxypropyl-ThPP + Enzyme N6-(lipoyl)lysine <=> [Dihydrolipoyllysine-residue succinyltransferase] S-succinyldihydrolipoyllysine + Thiamin diphosphate (R03316, EC 1.2.4.2). Catalysed by 2-oxoglutarate dehydrogenase E1 component: PGUG_03460.
- [Dihydrolipoyllysine-residue succinyltransferase] S-glutaryldihydrolipoyllysine => Enzyme N6-(dihydrolipoyl)lysine + Glutaryl-CoA. Glutaryl-CoA + Enzyme N6-(dihydrolipoyl)lysine <=> CoA + [Dihydrolipoyllysine-residue succinyltransferase] S-glutaryldihydrolipoyllysine (R02571, EC 2.3.1.61). Catalysed by 2-oxoglutarate dehydrogenase E2 component (dihydrolipoamide succinyltransferase): PGUG_03476.
- [Dihydrolipoyllysine-residue succinyltransferase] S-succinyldihydrolipoyllysine => Succinyl-CoA + Enzyme N6-(dihydrolipoyl)lysine. Succinyl-CoA + Enzyme N6-(dihydrolipoyl)lysine <=> CoA + [Dihydrolipoyllysine-residue succinyltransferase] S-succinyldihydrolipoyllysine (R02570, EC 2.3.1.61). Catalysed by 2-oxoglutarate dehydrogenase E2 component (dihydrolipoamide succinyltransferase): PGUG_03476.

This pathway is Lipoic acid metabolism - Meyerozyma guilliermondii.
KEGG pathway pgu00785
Class: Metabolism > Metabolism of cofactors and vitamins

## Modules complete in this genome
- Glycine cleavage system (M00621)
- Pyruvate oxidation, pyruvate => acetyl-CoA (M00307)
- Lipoic acid biosynthesis, eukaryotes, octanoyl-ACP => dihydrolipoyl-H (M00882)
- Lipoic acid biosynthesis, octanoyl-CoA => dihydrolipoyl-E2 (M00884)
